L-methionine biosynthesis via de novo pathway in Sphingobacterium paludis

Class: Amino-acid biosynthesis. Proteins placed by automatic annotation (unreviewed entries).

Sub-pathway: L-homocysteine from O-succinyl-L-homoserine
Step 1 of 1. Genes: metZ (B0I21_109130, A0A4R7CS24)
  O-succinyl-L-homoserine + hydrogen sulfide = L-homocysteine + succinate [RHEA:27826]

Sub-pathway: L-homoserine from L-aspartate
Step 1 of 3: aspartate kinase (EC 2.7.2.4). Genes: B0I21_105177 (A0A4R7D0M4), B0I21_101617 (A0A4R7DCT2)
  L-aspartate + ATP = 4-phospho-L-aspartate + ADP [RHEA:23776]
Step 1 of 3: aspartate kinase (EC 2.7.2.4); homoserine dehydrogenase (EC 1.1.1.3). Genes: B0I21_108106 (A0A4R7CTK6)
  L-aspartate + ATP = 4-phospho-L-aspartate + ADP [RHEA:23776]
  L-homoserine + NAD(+) = L-aspartate 4-semialdehyde + NADH + H(+) [RHEA:15757]
  L-homoserine + NADP(+) = L-aspartate 4-semialdehyde + NADPH + H(+) [RHEA:15761]
Step 2 of 3: aspartate-semialdehyde dehydrogenase (EC 1.2.1.11). Genes: asd (B0I21_11249, A0A4R7CUX1)
  L-aspartate 4-semialdehyde + phosphate + NADP(+) = 4-phospho-L-aspartate + NADPH + H(+) [RHEA:24284]
Step 3 of 3: homoserine dehydrogenase (EC 1.1.1.3). Genes: B0I21_101455 (A0A4V3E2S8)
  L-homoserine + NADP(+) = L-aspartate 4-semialdehyde + NADPH + H(+) [RHEA:15761]

Sub-pathway: L-methionine from L-homocysteine (MetE route)
Step 1 of 1: 5-methyltetrahydropteroyltriglutamate--homocysteine S-methyltransferase (EC 2.1.1.14). Genes: metE (B0I21_1035, A0A4R7D0N2)
  5-methyltetrahydropteroyltri-L-glutamate + L-homocysteine = tetrahydropteroyltri-L-glutamate + L-methionine [RHEA:21196]

Sub-pathway: O-acetyl-L-homoserine from L-homoserine
Step 1 of 1: homoserine O-acetyltransferase (EC 2.3.1.31). Genes: metAA (B0I21_106188, A0A4R7CVV9)
  L-homoserine + acetyl-CoA = O-acetyl-L-homoserine + CoA [RHEA:13701]
